L-methionine biosynthesis via salvage pathway in Lactiplantibacillus garii

Class: Amino-acid biosynthesis. Proteins placed by automatic annotation (unreviewed entries).

Sub-pathway: S-methyl-5-thio-alpha-D-ribose 1-phosphate from S-methyl-5'-thioadenosine (hydrolase route)
Step 1 of 2: adenosylhomocysteine nucleosidase (EC 3.2.2.9). Genes: D1831_01600 (A0A426DAK0)
  5'-deoxyadenosine + H2O = 5-deoxy-D-ribose + adenine [RHEA:29859]
